Organism: Triticum turgidum
Source: MapMan bin assignment (PLAZA 5.0)

Component SR-alpha (4):
TRITD5Av1G251230 TRITD4Bv1G200840 TRITD6Av1G028730 TRITD6Bv1G041660

Component SR-beta (4):
TRITD7Av1G064470, TRITD7Av1G099280, TRITD7Bv1G041070, TRITD7Bv1G072510

MapMan bin: Protein translocation > endoplasmic reticulum > co-translational insertion system > SRP (signal recognition particle) receptor complex
Identifier: 23.3.1.2
Parent bin: Protein translocation > endoplasmic reticulum > co-translational insertion system
Child terms with annotated genes: Protein translocation > endoplasmic reticulum > co-translational insertion system > SRP (signal recognition particle) receptor complex > component SR-alpha (4); Protein translocation > endoplasmic reticulum > co-translational insertion system > SRP (signal recognition particle) receptor complex > component SR-beta (4)
